Protoporphyrin-IX biosynthesis in Sulfurisoma sediminicola

Class: Porphyrin-containing compound metabolism. Proteins placed by automatic annotation (unreviewed entries).

Sub-pathway: 5-aminolevulinate from L-glutamyl-tRNA(Glu)
Step 1 of 2: glutamyl-tRNA reductase (EC 1.2.1.70). Genes: hemA (DFR35_2721, A0A497X8B1)
  (S)-4-amino-5-oxopentanoate + tRNA(Glu) + NADP(+) = L-glutamyl-tRNA(Glu) + NADPH + H(+) [RHEA:12344]
Step 2 of 2: glutamate-1-semialdehyde 2,1-aminomutase (EC 5.4.3.8). Genes: hemL (DFR35_0965, A0A497XM71)
  (S)-4-amino-5-oxopentanoate = 5-aminolevulinate [RHEA:14265]

Sub-pathway: coproporphyrinogen-III from 5-aminolevulinate
Step 1 of 4: porphobilinogen synthase (EC 4.2.1.24). Genes: DFR35_0338 (A0A497XMZ3)
  2 5-aminolevulinate = porphobilinogen + 2 H2O + H(+) [RHEA:24064]
Step 2 of 4: hydroxymethylbilane synthase (EC 2.5.1.61). Genes: hemC (DFR35_2745, A0A497X9P7)
  4 porphobilinogen + H2O = hydroxymethylbilane + 4 NH4(+) [RHEA:13185]
Step 3 of 4: uroporphyrinogen-III synthase (EC 4.2.1.75). Genes: DFR35_2746 (A0A497X938)
  hydroxymethylbilane = uroporphyrinogen III + H2O [RHEA:18965]
Step 4 of 4: uroporphyrinogen decarboxylase (EC 4.1.1.37). Genes: hemE (DFR35_0796, A0A497XJW4)
  uroporphyrinogen III + 4 H(+) = coproporphyrinogen III + 4 CO2 [RHEA:19865]

Sub-pathway: protoporphyrinogen-IX from coproporphyrinogen-III (AdoMet route)
Step 1 of 1: coproporphyrinogen dehydrogenase (EC 1.3.98.3). Genes: DFR35_2189 (A0A497XCB3)
  coproporphyrinogen III + 2 S-adenosyl-L-methionine = protoporphyrinogen IX + 2 5'-deoxyadenosine + 2 L-methionine + 2 CO2 [RHEA:15425]

Sub-pathway: protoporphyrinogen-IX from coproporphyrinogen-III (O2 route)
Step 1 of 1: coproporphyrinogen oxidase (EC 1.3.3.3). Genes: hemF (DFR35_2749, A0A497X854)
  coproporphyrinogen III + O2 + 2 H(+) = protoporphyrinogen IX + 2 CO2 + 2 H2O [RHEA:18257]

Sub-pathway: protoporphyrin-IX from protoporphyrinogen-IX
Step 1 of 1. Genes: DFR35_0943 (A0A497XK96)
  protoporphyrinogen IX + 3 A = protoporphyrin IX + 3 AH2 [RHEA:62000]
